DTDP-L-rhamnose biosynthesis in Thorsellia anophelis DSM 18579

Class: Carbohydrate biosynthesis. Proteins placed by automatic annotation (unreviewed entries).

Member: dTDP-4-dehydrorhamnose 3,5-epimerase (EC 5.1.3.13). Genes: SAMN02583745_02739 (A0A1I0FGP9), SAMN02583745_02930 (A0A1I0FY66)
  dTDP-4-dehydro-6-deoxy-alpha-D-glucose = dTDP-4-dehydro-beta-L-rhamnose [RHEA:16969]
Member: dTDP-4-dehydrorhamnose reductase (EC 1.1.1.133). Genes: SAMN02583745_02741 (A0A1I0FEM8)
  dTDP-beta-L-rhamnose + NADP(+) = dTDP-4-dehydro-beta-L-rhamnose + NADPH + H(+) [RHEA:21796]
